UMP biosynthesis via salvage pathway in Leptotrichia hofstadii

Class: Pyrimidine metabolism. Proteins placed by automatic annotation (unreviewed entries).

Sub-pathway: UMP from uracil
Step 1 of 1: uracil phosphoribosyltransferase (EC 2.4.2.9). Genes: upp (JCM16775_0220, A0A510JEK4)
  UMP + diphosphate = 5-phospho-alpha-D-ribose 1-diphosphate + uracil [RHEA:13017]

Sub-pathway: UMP from uridine
Step 1 of 1: uridine/cytidine kinase (EC 2.7.1.48). Genes: udk (JCM16775_1491, A0A510JKA1)
  cytidine + ATP = CMP + ADP + H(+) [RHEA:24674]
  uridine + ATP = UMP + ADP + H(+) [RHEA:16825]
